Vesicle trafficking > retrograde trafficking > vesicle tethering > DSL1 tethering complex > component MIP1
Cucumis sativus, MapMan bin assignment (MapMan store resource 536)

Identifier: 22.2.3.2.2
Parent bin: Vesicle trafficking > retrograde trafficking > vesicle tethering > DSL1 tethering complex

Genes assigned to this bin (1):
- csav3_6g015550
